16bestgem Ectocarpus crouaniorum 2c MALE: L-cysteine biosynthesis VI (reverse transsulfuration)
Organism: Ectocarpus crouaniorum
3 reactions and 10 genes.

1. S-Adenosyl-L-homocysteine homocysteinylribohydrolase (ADENOSYLHOMOCYSTEINE-NUCLEOSIDASE-RXN)
   S-adenosyl-L-homocysteine + H2O -> S-ribosyl-L-homocysteine + adenine  (cytosol)
   Genes: E_crouaniorum_2c_M_contig16_3366_1

2. cystathionine gamma-lyase (RXN-15130)
   L-cystathionine + H2O -> L-cysteine + 2-oxobutanoate + ammonium  (cytosol)
   Genes: (E_crouaniorum_2c_M_contig19_4654_1) or (E_crouaniorum_2c_M_contig39_11425_1) or (E_crouaniorum_2c_M_contig15_3190_1) or (E_crouaniorum_2c_M_contig1_278_1)

3. serine O-acetyltransferase (SERINE-O-ACETTRAN-RXN)
   L-serine + acetyl-CoA -> O-acetyl-L-serine + coenzyme A  (cytosol)
   Genes: (E_crouaniorum_2c_M_contig28_8295_1 and E_crouaniorum_2c_M_contig28_8294_1) or (E_crouaniorum_2c_M_contig37_11117_1) or (E_crouaniorum_2c_M_contig31_9761_1) or (E_crouaniorum_2c_M_contig42_12563_1)